DNA damage response > base excision repair (BER) > apurinic/apyrimidinic (AP) endonuclease activities > AP-endonuclease (APE2)
Phyllostachys edulis, MapMan bin assignment (PLAZA 5.0)

Identifier: 14.5.10.2
Parent bin: DNA damage response > base excision repair (BER) > apurinic/apyrimidinic (AP) endonuclease activities

Genes assigned to this bin (1):
- PH02Gene31534
